Thiamine diphosphate biosynthesis in Hymenobacter swuensis DY53

Class: Cofactor biosynthesis. Proteins placed by automatic annotation (unreviewed entries).

Sub-pathway: thiamine phosphate from 4-amino-2-methyl-5-diphosphomethylpyrimidine and 4-methyl-5-(2-phosphoethyl)-thiazole
Step 1 of 1: thiamine phosphate synthase (EC 2.5.1.3). Genes: thiE (Hsw_3967, W8F6B3)
  2-[(2R,5Z)-2-carboxy-4-methylthiazol-5(2H)-ylidene]ethyl phosphate + 4-amino-2-methyl-5-(diphosphooxymethyl)pyrimidine + 2 H(+) = thiamine phosphate + CO2 + diphosphate [RHEA:47844]
  4-methyl-5-(2-phosphooxyethyl)-thiazole + 4-amino-2-methyl-5-(diphosphooxymethyl)pyrimidine + H(+) = thiamine phosphate + diphosphate [RHEA:22328]
  2-(2-carboxy-4-methylthiazol-5-yl)ethyl phosphate + 4-amino-2-methyl-5-(diphosphooxymethyl)pyrimidine + 2 H(+) = thiamine phosphate + CO2 + diphosphate [RHEA:47848]

Sub-pathway: thiamine diphosphate from thiamine phosphate
Step 1 of 1: thiamine-phosphate kinase (EC 2.7.4.16). Genes: thiL (Hsw_2822, W8F356)
  thiamine phosphate + ATP = thiamine diphosphate + ADP [RHEA:15913]

Not placed at a step:
Member: phosphomethylpyrimidine synthase (EC 4.1.99.17). Genes: thiC (Hsw_3965, W8FCZ2)
  5-amino-1-(5-phospho-beta-D-ribosyl)imidazole + S-adenosyl-L-methionine = 4-amino-2-methyl-5-(phosphooxymethyl)pyrimidine + CO + 5'-deoxyadenosine + formate + L-methionine + 3 H(+) [RHEA:24840]
Member: thiazole synthase (EC 2.8.1.10). Genes: thiG (Hsw_3968, W8F3N4)
  [ThiS sulfur-carrier protein]-C-terminal-Gly-aminoethanethioate + 2-iminoacetate + 1-deoxy-D-xylulose 5-phosphate = [ThiS sulfur-carrier protein]-C-terminal Gly-Gly + 2-[(2R,5Z)-2-carboxy-4-methylthiazol-5(2H)-ylidene]ethyl phosphate + 2 H2O + H(+) [RHEA:26297]
